L-ornithine biosynthesis I

Organism: Cannabis sativa Purple Kush
Source: Csativa_pkCyc enzyme list, placed on PMN pathways by enzyme name (computationally predicted pathway/genome database)

Reactions in order:
1. acetyl-CoA + L-glutamate => N-acetyl-L-glutamate + coenzyme A + H+ (EC 2.3.1.1; N-ACETYLTRANSFER-RXN)
   enzyme: N-acetylglutamate synthase, encoded by PK25630.1, PK04662.1, PK06079.1
2. N-acetyl-L-glutamate + ATP => N-acetylglutamyl-phosphate + ADP (EC 2.7.2.8; ACETYLGLUTKIN-RXN)
   enzyme: acetylglutamate kinase, encoded by PK21913.1
3. H+ + N-acetylglutamyl-phosphate + NADPH => N-acetyl-L-glutamate 5-semialdehyde + NADP+ + phosphate (EC 1.2.1.38; N-ACETYLGLUTPREDUCT-RXN)
   enzyme: N-acetylglutamylphosphate reductase, encoded by PK24887.1
4. L-glutamate + N-acetyl-L-glutamate 5-semialdehyde <=> N-acetyl-L-ornithine + 2-oxoglutarate (EC 2.6.1.11; ACETYLORNTRANSAM-RXN)
   enzyme: N-acetylornithine aminotransferase, encoded by PK22467.1
5. N-acetyl-L-ornithine + H2O => L-ornithine + acetate (EC 3.5.1.16; ACETYLORNDEACET-RXN)
   enzyme: acetylornithine deacetylase, encoded by PK24005.1, PK21792.1

Genes (8): PK25630.1, PK04662.1, PK06079.1, PK21913.1, PK24887.1, PK22467.1, PK24005.1, PK21792.1

Identifier: GLUTORN-PWY
Pathway class: L-Ornithine Biosynthesis
Part of: L-arginine biosynthesis I (via L-ornithine)
Evidence in the reference record: experimental

Summary (from the reference record of this pathway):
The non-protein amino acid ornithine is an important precursor involved in the biosynthesis of several compounds including arginine and proline, and polyamines. In plants ornithine is believed to be synthesized from glutamate via acetylated intermediates [PMID 16122935]. Two alternative routes have been proposed, the liner pathway (depicted here), and the cyclic pathway (arginine biosynthesis II (acetyl cycle)). In the linear pathway, acetylornithine deacetylase (NAOD) is required for releasing ornithine from acetylornithine in the last step. NAOD activity has not been reported in plants however putative acetylornithine deacetlyase coding genes exist in plants [PMID 16122935].
